KDO(2)-lipid A biosynthesis in Methylobacterium symbioticum

Class: Glycolipid biosynthesis. Proteins placed by automatic annotation (unreviewed entries).

Other members. Genes: acpP (MET9862_01301, A0A509E9B9)
